Organism: Photobacterium aquae. Proteins placed by automatic annotation (unreviewed entries).

Sub-pathway: CMP-3-deoxy-D-manno-octulosonate from 3-deoxy-D-manno-octulosonate and CTP
Step 1 of 1: 3-deoxy-manno-octulosonate cytidylyltransferase (EC 2.7.7.38). Genes: kdsB (ABT56_13770, A0A0J1GZ65)
  3-deoxy-alpha-D-manno-oct-2-ulosonate + CTP = CMP-3-deoxy-beta-D-manno-octulosonate + diphosphate [RHEA:23448]

Pathway: CMP-3-deoxy-D-manno-octulosonate biosynthesis (nucleotide-sugar biosynthesis) in Photobacterium aquae.
